Organism: Lotus japonicus
Source: MapMan bin assignment (MapMan store resource 543)

Component (2):
lotjagi1g1v0354700, lotjagi5g1v0028500

Component (1):
lotjagi1g1v0546200

MapMan bin: Cytoskeleton organisation > plastid movement > WEB1-PMI2 actin filament reorganisation complex
Identifier: 20.5.7
Parent bin: Cytoskeleton organisation > plastid movement
Child terms with annotated genes: Cytoskeleton organisation > plastid movement > WEB1-PMI2 actin filament reorganisation complex > component WEB1 (2); Cytoskeleton organisation > plastid movement > WEB1-PMI2 actin filament reorganisation complex > component PMI2 (1)
